L-valine biosynthesis in Clostridium homopropionicum DSM 5847

Class: Amino-acid biosynthesis. Proteins placed by automatic annotation (unreviewed entries).

Sub-pathway: L-valine from pyruvate
Step 1 of 4: acetolactate synthase (EC 2.2.1.6). Genes: ilvH (CLHOM_15710, A0A0L6ZAK3), ilvB_3 (CLHOM_15720, A0A0L6ZAM1), ilvB_2 (CLHOM_13840, A0A0L6ZB49), ilvB_1 (CLHOM_01460, A0A0L6ZES2)
  2 pyruvate + H(+) = (2S)-2-acetolactate + CO2 [RHEA:25249]
Step 2 of 4: ketol-acid reductoisomerase (NADP(+)) (EC 1.1.1.86); ketol-acid reductoisomerase [NAD(P)(+)] (EC 1.1.1.383). Genes: ilvC (CLHOM_13810, A0A0L6ZB53)
  (2R)-2,3-dihydroxy-3-methylbutanoate + NADP(+) = (2S)-2-acetolactate + NADPH + H(+) [RHEA:22068]
  (2R,3R)-2,3-dihydroxy-3-methylpentanoate + NADP(+) = (S)-2-ethyl-2-hydroxy-3-oxobutanoate + NADPH + H(+) [RHEA:13493]
Step 3 of 4: dihydroxy-acid dehydratase (EC 4.2.1.9). Genes: ilvD (CLHOM_01470, A0A0L6ZES5)
  (2R,3R)-2,3-dihydroxy-3-methylpentanoate = (S)-3-methyl-2-oxopentanoate + H2O [RHEA:27694]
  (2R)-2,3-dihydroxy-3-methylbutanoate = 3-methyl-2-oxobutanoate + H2O [RHEA:24809]
Step 4 of 4: branched-chain-amino-acid transaminase (EC 2.6.1.42). Genes: ilvE_3 (CLHOM_09600, A0A0L6ZCZ6)
  L-leucine + 2-oxoglutarate = 4-methyl-2-oxopentanoate + L-glutamate [RHEA:18321]
  L-valine + 2-oxoglutarate = 3-methyl-2-oxobutanoate + L-glutamate [RHEA:24813]
  L-isoleucine + 2-oxoglutarate = (S)-3-methyl-2-oxopentanoate + L-glutamate [RHEA:24801]
Step 4 of 4: branched-chain-amino-acid transaminase (EC 2.6.1.42). Genes: ilvE_4 (CLHOM_33430, A0A0L6Z655)
  L-isoleucine + 2-oxoglutarate = (S)-3-methyl-2-oxopentanoate + L-glutamate [RHEA:24801]
  L-valine + 2-oxoglutarate = 3-methyl-2-oxobutanoate + L-glutamate [RHEA:24813]
  L-leucine + 2-oxoglutarate = 4-methyl-2-oxopentanoate + L-glutamate [RHEA:18321]
Step 4 of 4: branched-chain-amino-acid transaminase (EC 2.6.1.42). Genes: ilvE_1 (CLHOM_01390, A0A0L6ZFA6)
  L-valine + 2-oxoglutarate = 3-methyl-2-oxobutanoate + L-glutamate [RHEA:24813]
  L-isoleucine + 2-oxoglutarate = (S)-3-methyl-2-oxopentanoate + L-glutamate [RHEA:24801]
  L-leucine + 2-oxoglutarate = 4-methyl-2-oxopentanoate + L-glutamate [RHEA:18321]
